One subsystem of EMBL GEMs Brevinema andersonii ATCC 43811, a genome-scale metabolic model of Brevinema andersonii ATCC 43811: 7 reactions and 6 genes.
The model file names no subsystems; reactions are grouped by the subsystem or pathway that their identifiers have in BiGG, VMH, KEGG or MetaCyc, so a group may be only a fragment of its pathway.

reaction | equation | compartment | EC | gene rule | PMID
Alanine glyoxylate aminotransferase  irreversible | L-Alanine + Glyoxylate <-> Glycine + Pyruvate | cytosol | 2.6.1.44 | WP_092317623.1 | -
Glycine hydroxymethyltransferase, reversible | L-Serine + 5,6,7,8-Tetrahydrofolate <-> Glycine + H2O + 5,10-Methylenetetrahydrofolate | cytosol | 2.1.2.1 | WP_092318894.1 | -
Glycine C-acetyltransferase | Acetyl-CoA + Glycine <-> L-2-Amino-3-oxobutanoate + CoA | cytosol | 2.3.1.37 | WP_092318453.1 | -
Phosphoglycerate dehydrogenase | 3-Phospho-D-glycerate + NAD+ -> 3-Phosphohydroxypyruvate + H+ + NADH | cytosol | 1.1.1.95 | WP_092319438.1 | -
Phosphoserine transaminase | 3-Phosphohydroxypyruvate + L-Glutamate -> 2-Oxoglutarate + O-Phospho-L-serine | cytosol | 2.6.1.52 | - | -
Phosphoserine phosphatase (L-serine) | H2O + O-Phospho-L-serine -> Phosphate + L-Serine | cytosol | 3.1.3.3 | WP_092319754.1 | -
L-serine deaminase | L-Serine -> Ammonium + Pyruvate | cytosol | 4.3.1.19 | WP_092319217.1 | -

Subsystem: Glycine and Serine Metabolism